Tetrahydrofolate interconversion in Deinococcus radiodurans R1 = ATCC 13939 = DSM 20539

Class: One-carbon metabolism. Proteins placed by automatic annotation (unreviewed entries).

Other members. Genes: DR_0968 (Q9RVQ4)
